Pyridoxal phosphate biosynthesis in Actibacterium EMB200-NS6

Genome GCF_001305615.1 (Alphaproteobacteria); 5 of 8 orthologous groups present.

- PdxB, 4-phosphoerythronate dehydrogenase (COG1052; EC 1.1.1.290): TQ29_RS02675 (WP_037209871.1, 328 aa), TQ29_RS03335 (WP_054538007.1, 318 aa)
  4-phospho-D-erythronate + NAD(+) = (R)-3-hydroxy-2-oxo-4-phosphooxybutanoate + NADH + H(+)
- dxs, Deoxyxylulose-5-phosphate synthase (COG1154; EC 2.2.1.7): TQ29_RS17280 (WP_054540179.1, 643 aa)
  D-glyceraldehyde 3-phosphate + pyruvate + H(+) = 1-deoxy-D-xylulose 5-phosphate + CO2
- pdxA, 4-hydroxy-L-threonine phosphate dehydrogenase PdxA (COG1995; EC 1.1.1.262): TQ29_RS07515 (WP_054538658.1, 324 aa)
  4-(phosphooxy)-L-threonine + NAD(+) = 3-amino-2-oxopropyl phosphate + CO2 + NADH
- pdxJ, Pyridoxine 5'-phosphate synthase PdxJ (COG0854; EC 2.6.99.2): TQ29_RS01700 (WP_054537779.1, 254 aa)
  3-amino-2-oxopropyl phosphate + 1-deoxy-D-xylulose 5-phosphate = pyridoxine 5'-phosphate + phosphate + 2 H2O + H(+)
- pdxH, Pyridoxine/pyridoxamine 5'-phosphate oxidase (COG0259; EC 1.4.3.5): TQ29_RS10530 (WP_054540402.1, 201 aa)
  (1) pyridoxamine 5'-phosphate + O2 + H2O = pyridoxal 5'-phosphate + H2O2 + NH4(+). (2) pyridoxine 5'-phosphate + O2 = pyridoxal 5'-phosphate + H2O2
Not found in this genome: pdxK (COG2240), SNZ1 (COG0214), SNZ2 (COG0311)
